Pentose and glucuronate interconversions - Bacteroides stercoris
KEGG pathway bste00040
Organism: Bacteroides stercoris (Prokaryotes > Bacteria > Bacteroidota > Bacteroides)
Derived from the reference map by orthology, which does not show that the pathway is active here.
Class: Metabolism > Carbohydrate metabolism

[Galacturonate degradation, bacteria, galacturonate => pyruvate + glyceraldehyde-3P (module M00631, complete in this genome)]
(1) D-Galacturonate <=> D-Tagaturonate (R01983, EC 5.3.1.12). Catalysed by glucuronate isomerase: uxaC (K6V31_03035).
(2) D-Tagaturonate => D-Altronate. D-Altronate + NAD+ <=> D-Tagaturonate + NADH + H+ (R02555, EC 1.1.1.58). Catalysed by tagaturonate reductase: K6V31_03045.
(3) D-Altronate => 2-Dehydro-3-deoxy-D-gluconate. D-Altronate <=> 2-Dehydro-3-deoxy-D-gluconate + H2O (R01540, EC 4.2.1.7). Catalysed by altronate hydrolase: K6V31_03895.
(4) 2-Dehydro-3-deoxy-D-gluconate <=> 2-Dehydro-3-deoxy-6-phospho-D-gluconate. ATP + 2-Dehydro-3-deoxy-D-gluconate <=> ADP + 2-Dehydro-3-deoxy-6-phospho-D-gluconate (R01541, EC 2.7.1.45). Catalysed by 2-dehydro-3-deoxygluconokinase: K6V31_03885, K6V31_15945.
(5) 2-Dehydro-3-deoxy-6-phospho-D-gluconate <=> Pyruvate + D-Glyceraldehyde 3-phosphate. 2-Dehydro-3-deoxy-6-phospho-D-gluconate <=> D-Glyceraldehyde 3-phosphate + Pyruvate (R05605, EC 4.1.2.14). Catalysed by 2-dehydro-3-deoxyphosphogluconate aldolase / (4S)-4-hydroxy-2-oxoglutarate aldolase: K6V31_03880.

[Further reactions]
* UDP-glucose <=> UDP-glucuronate. UDP-glucose + H2O + 2 NAD+ <=> UDP-glucuronate + 2 NADH + 2 H+ (R00286, EC 1.1.1.22). Catalysed by UDPglucose 6-dehydrogenase: K6V31_03080.
* D-Xylulose <=> D-Xylulose 5-phosphate. ATP + D-Xylulose <=> ADP + D-Xylulose 5-phosphate (R01639, EC 2.7.1.17). Catalysed by xylulokinase: K6V31_02760.
* Pectin => Pectate. Pectin + n H2O <=> n Methanol + Pectate (R02362, EC 3.1.1.11). Catalysed by pectinesterase: K6V31_07950, K6V31_08005, K6V31_08015.
* D-Glucuronate <=> D-Fructuronate (R01482, EC 5.3.1.12). Catalysed by glucuronate isomerase: uxaC.
* D-Mannonate <=> 2-Dehydro-3-deoxy-D-gluconate. D-Mannonate <=> 2-Dehydro-3-deoxy-D-gluconate + H2O (R05606, EC 4.2.1.8). Catalysed by mannonate dehydratase: uxuA (K6V31_08140), uxuA (K6V31_11050).
* L-Xylulose <=> L-Xylulose 1-phosphate. ATP + L-Xylulose <=> ADP + L-Xylulose 1-phosphate (R01902, EC 2.7.1.5). Catalysed by rhamnulokinase: K6V31_12260.
* L-Xylulose 1-phosphate <=> Glycerone phosphate + Glycolaldehyde (R01785, EC 4.1.2.19). Catalysed by rhamnulose-1-phosphate aldolase: rhaD (K6V31_12275).
* D-Xylose <=> D-Xylulose (R01432, EC 5.3.1.5). Catalysed by xylose isomerase: xylA (K6V31_02765).
* 5-Dehydro-4-deoxy-D-glucuronate <=> (4S)-4,6-Dihydroxy-2,5-dioxohexanoate (R04383, EC 5.3.1.17). Catalysed by 4-deoxy-L-threo-5-hexosulose-uronate ketol-isomerase: kduI (K6V31_08030), kduI (K6V31_10565).
* 4-Deoxy-L-threo-hex-4-enopyranuronate <=> 5-Dehydro-4-deoxy-D-glucuronate (R13196, EC 4.2.99.25). Catalysed by unsaturated pyranuronate lyase: K6V31_08010.
* D-Ribulose 5-phosphate <=> D-Xylulose 5-phosphate (R01529, EC 5.1.3.1). Catalysed by ribulose-phosphate 3-epimerase: rpe (K6V31_14285).

[Modules complete in this genome]
* Galacturonate degradation, bacteria, galacturonate => pyruvate + glyceraldehyde-3P (M00631)
